TCA cycle in Mariprofundus aestuarium CP-5

Genome GCF_002795805.1 (Other_Proteobacteria); 12 of 16 orthologous groups present.

- GltA, Citrate synthase (COG0372; EC 2.3.3.16): Ga0123461_RS10440 (WP_100278279.1, 428 aa), Ga0123461_RS11135 (WP_100278409.1, 390 aa)
- AcnA, Aconitase A (COG1048; EC 4.2.1.3): Ga0123461_RS08225 (WP_100277892.1, 883 aa)
- Icd, Isocitrate dehydrogenase (COG0538; EC 1.1.1.42): Ga0123461_RS07075 (WP_100277689.1, 580 aa)
- IcdM, Isocitrate dehydrogenase (COG2838; EC 1.1.1.42): Ga0123461_RS06050 (WP_100277512.1, 743 aa)
- LeuB, Isocitrate dehydrogenase (COG0473; EC 1.1.1.42): Ga0123461_RS05045 (WP_100277331.1, 360 aa)
- SucA, 2-oxoglutarate dehydrogenase complex, dehydrogenase (E1) component (COG0567; EC 1.2.4.2): Ga0123461_RS08955 (WP_100278024.1, 946 aa)
- SucD, Succinyl-CoA synthetase, alpha subunit (COG0074; EC 6.2.1.5): Ga0123461_RS07135 (WP_100277700.1, 289 aa)
- SucC, Succinyl-CoA synthetase, beta subunit (COG0045; EC 6.2.1.5): Ga0123461_RS07140 (WP_100277701.1, 387 aa)
- SdhA, Succinate dehydrogenase, flavoprotein subunit (COG1053; EC 1.3.5.1): Ga0123461_RS04760 (WP_100277281.1, 599 aa)
- SdhB/FrdB, Succinate dehydrogenase, Fe-S protein subunit (COG0479; EC 1.3.5.1): Ga0123461_RS04765 (WP_100277282.1, 236 aa)
- FumC, Fumarase hydratase, class II (COG0114; EC 4.2.1.2): Ga0123461_RS07605 (WP_100277781.1, 456 aa)
- Mdh, Malate dehydrogenase (COG0039; EC 1.1.1.37): Ga0123461_RS07145 (WP_232710072.1, 326 aa)
Not found in this genome: AcnB (COG1049), TtdA (COG1951), FumA (COG1838), AllD (COG2055)
